Complex: Predicted complex CSTL1-FCER1A-KDM8
Organism: Homo sapiens
Complex Portal accession: CPX-18064

Components:
- FCER1A (High affinity immunoglobulin epsilon receptor subunit alpha, UniProt P12319)
- KDM8 (Bifunctional peptidase and arginyl-hydroxylase JMJD5, UniProt Q8N371)
- CSTL1 (Cystatin-like 1, UniProt Q9H114)

hu.MAP: huMAP3_00317.1
Evidence: machine learning method evidence used in automatic assertion (ECO:0008004)